Organism: Psychrobacter piechaudii. Proteins placed by automatic annotation (unreviewed entries).

Sub-pathway: AMP from ADP
Step 1 of 1: adenylate kinase (EC 2.7.4.3). Genes: adk (A1232T_01174, A0A1R4GSS4)
  AMP + ATP = 2 ADP [RHEA:12973]

Pathway: AMP biosynthesis via salvage pathway (purine metabolism) in Psychrobacter piechaudii.
